Type IV secretion system in Sellimonas intestinalis VE303-03

Genome GCF_023008365.1 (Clostridia); 3 of 18 orthologous groups present.

- VirB4, Type IV secretion system ATPase VirB4 (COG3451): K5I26_RS06850 (WP_002569172.1, 812 aa), K5I26_RS08055 (WP_247211037.1, 677 aa), K5I26_RS08460 (WP_024733121.1, 756 aa)
- VirD4, Type IV secretion/DNA transfer system ATPase VirD4/TraG/TraD (COG3505): K5I26_RS06875 (WP_002569166.1, 602 aa), K5I26_RS07955 (WP_024733207.1, 596 aa), K5I26_RS08430 (WP_024733127.1, 607 aa), K5I26_RS08640 (WP_053768770.1, 739 aa)
- TraF, Type IV secretion/DNA transfer system protease TraF (COG4959): K5I26_RS11500 (WP_024732599.1, 190 aa)
Not found in this genome: VirB1 (COG6031), VirB2 (COG3838), VirB3 (COG3702), VirB5 (COG6032), VirB6 (COG3704), VirB7 (COG6033), VirB8 (COG3736), VirB9 (COG3504), VirB10 (COG2948), VirB11 (COG0630), VirD2 (COG3843), VirJ (COG3946), TrbD (COG5268), TrbF (COG3701), TrbL (COG3846)
